RNA biosynthesis > transcriptional regulation > transcription factor (BBR/BPC)
Asparagus officinalis, MapMan bin assignment (PLAZA 5.0)

Identifier: 15.5.32
Parent bin: RNA biosynthesis > transcriptional regulation

Genes assigned to this bin (5):
evm.TU.AsparagusV1_04.2708.V1.1, evm.TU.AsparagusV1_03.1220.V1.1, evm.TU.AsparagusV1_04.970.V1.1, evm.TU.AsparagusV1_01.1251.V1.1, evm.TU.AsparagusV1_07.3611.V1.1
